Pathway: beta-Alanine metabolism - Terriglobus saanensis
KEGG pathway tsa00410
Organism: Terriglobus saanensis (Prokaryotes > Bacteria > Acidobacteriota > Terriglobus)
Projected from a reference pathway through KEGG orthologs, so not all of it need apply to this organism.
Class: Metabolism > Metabolism of other amino acids

Reactions
beta-Alanine => Pantothenate. ATP + (R)-Pantoate + beta-Alanine <=> AMP + Diphosphate + Pantothenate (R02473, EC 6.3.2.1). Catalysed by pantoate--beta-alanine ligase: AciPR4_0217.
L-Aspartate => beta-Alanine. L-Aspartate <=> beta-Alanine + CO2 (R00489, EC 4.1.1.11). Catalysed by aspartate 1-decarboxylase: AciPR4_0219.
1,3-Diaminopropane => 3-Aminopropanal. 1,3-Diaminopropane + Oxygen + H2O <=> 3-Aminopropanal + Ammonia + Hydrogen peroxide (R03139, EC 1.4.3.21). Catalysed by primary-amine oxidase: AciPR4_0473.
